# RNA processing > organelle machinery > RNA modification > C-to-U RNA editing > PPR-type RNA editing factor activities > RNA editing factor (CRR28)

Organism: Oryza alta
Source: MapMan bin assignment (PLAZA 5.0)

Genes assigned to this bin (1):
- GWHGAZTO090054

Identifier: 16.11.3.3.4.46
Parent bin: RNA processing > organelle machinery > RNA modification > C-to-U RNA editing > PPR-type RNA editing factor activities
